Ergot alkaloid biosynthesis in Verticillium alfalfae VaMs.102

Class: Alkaloid biosynthesis. Proteins placed by automatic annotation (unreviewed entries).

Other members. Genes: VDBG_02698 (C9SEJ6)
